Guanine degradation in Methylorubrum extorquens AM1

Class: Purine metabolism. Proteins placed by automatic annotation (unreviewed entries).

Sub-pathway: xanthine from guanine
Step 1 of 1: guanine deaminase (EC 3.5.4.3). Genes: guaD (MexAM1_META1p1653, C5B0F2)
  guanine + H2O + H(+) = xanthine + NH4(+) [RHEA:14665]
